EIF5A hypusination in Trichoderma arundinaceum

Class: Protein modification. Proteins placed by automatic annotation (unreviewed entries).

Member: deoxyhypusine monooxygenase (EC 1.14.99.29). Genes: LIA1 (TARUN_9322, A0A395N9Z4)
  [eIF5A protein]-deoxyhypusine + AH2 + O2 = [eIF5A protein]-hypusine + A + H2O [RHEA:14101]
